Acetyl-CoA biosynthesis in Thauera phenylacetica B4P

Class: Metabolic intermediate biosynthesis. Proteins placed by automatic annotation (unreviewed entries).

Sub-pathway: acetyl-CoA from acetate
Step 1 of 2: acetate kinase (EC 2.7.2.1). Genes: ackA (C667_04970, N6YVB4), ackA (C667_02133, N6YX08)
  acetate + ATP = acetyl phosphate + ADP [RHEA:11352]
